Organism: Mycetocola manganoxydans. Proteins placed by automatic annotation (unreviewed entries).

Member: pyridoxal 5'-phosphate synthase (glutamine hydrolyzing) (EC 4.3.3.6). Genes: pdxS (D9V29_05325, A0A3L6ZXC6)
  aldehydo-D-ribose 5-phosphate + D-glyceraldehyde 3-phosphate + L-glutamine = pyridoxal 5'-phosphate + L-glutamate + phosphate + 3 H2O + H(+) [RHEA:31507]
Member: pyridoxal 5'-phosphate synthase (glutamine hydrolyzing) (EC 4.3.3.6); glutaminase (EC 3.5.1.2). Genes: pdxT (D9V29_05320, A0A3L6ZXW5)
  aldehydo-D-ribose 5-phosphate + D-glyceraldehyde 3-phosphate + L-glutamine = pyridoxal 5'-phosphate + L-glutamate + phosphate + 3 H2O + H(+) [RHEA:31507]
  L-glutamine + H2O = L-glutamate + NH4(+) [RHEA:15889]

Pathway: pyridoxal 5'-phosphate biosynthesis (cofactor biosynthesis) in Mycetocola manganoxydans.
